A KEGG organism pathway
Organism: Gloeocapsa sp. PCC 7428 (Prokaryotes > Bacteria > Cyanobacteriota > Gloeocapsa)
Projected from a reference pathway through KEGG orthologs, so not all of it need apply to this organism.

## Reaction sequence 1 (genes listed for only part of it)
1. Pyruvate => (R)-2-Methylmalate. Reaction R07399. No gene is listed for this step.
2. (R)-2-Methylmalate <=> 2-Methylmaleate. (R)-2-Methylmalate <=> 2-Methylmaleate + H2O (R03896, EC 4.2.1.35). Catalysed by 3-isopropylmalate/(R)-2-methylmalate dehydratase large subunit: Glo7428_2617; 3-isopropylmalate/(R)-2-methylmalate dehydratase small subunit: Glo7428_3405.
3. 2-Methylmaleate <=> D-erythro-3-Methylmalate. 2-Methylmaleate + H2O <=> D-erythro-3-Methylmalate (R03898, EC 4.2.1.35). Catalysed by 3-isopropylmalate/(R)-2-methylmalate dehydratase large subunit: Glo7428_2617; 3-isopropylmalate/(R)-2-methylmalate dehydratase small subunit: Glo7428_3405.
4. D-erythro-3-Methylmalate <=> 2-Oxobutanoate. 2-Oxobutanoate + CO2 + NADH + H+ <=> D-erythro-3-Methylmalate + NAD+ (R00994, EC 1.1.1.85). Catalysed by 3-isopropylmalate dehydrogenase: Glo7428_2644.

## Further reactions
  Pyruvate => (S)-2-Acetolactate. (S)-2-Acetolactate + CO2 <=> 2 Pyruvate (R00226, EC 2.2.1.6). Catalysed by acetolactate synthase I/II/III large subunit: Glo7428_2019, Glo7428_3836; acetolactate synthase I/III small subunit: Glo7428_3266.
  Itaconate <=> Itaconyl-CoA. ATP + Itaconate + CoA <=> ADP + Orthophosphate + Itaconyl-CoA (R02404, EC 6.2.1.5). Catalysed by succinyl-CoA synthetase alpha subunit: Glo7428_2637; succinyl-CoA synthetase beta subunit: Glo7428_2636.

The pathway described above: C5-Branched dibasic acid metabolism - Gloeocapsa sp. PCC 7428
KEGG pathway glp00660
Class: Metabolism > Carbohydrate metabolism
